(R)-pantothenate biosynthesis in Sphingobium wenxiniae LL03

Class: Cofactor biosynthesis. Proteins placed by automatic annotation (unreviewed entries).

Sub-pathway: (R)-pantoate from 3-methyl-2-oxobutanoate
Step 1 of 2: 3-methyl-2-oxobutanoate hydroxymethyltransferase (EC 2.1.2.11). Genes: panB (L485_15775, T0GG28)
  (6R)-5,10-methylene-5,6,7,8-tetrahydrofolate + 3-methyl-2-oxobutanoate + H2O = 2-dehydropantoate + (6S)-5,6,7,8-tetrahydrofolate [RHEA:11824]

Sub-pathway: (R)-pantothenate from (R)-pantoate and beta-alanine
Step 1 of 1: pantoate--beta-alanine ligase (AMP-forming) (EC 6.3.2.1). Genes: panC (L485_14315, T0HRA8)
  (R)-pantoate + beta-alanine + ATP = (R)-pantothenate + AMP + diphosphate + H(+) [RHEA:10912]
